Regulon: HL.SW.v1.0.G011607 targets (part 1 of 2)
Species: Humulus lupulus
Database: PlantRegMap
Method: promoter scan with the factor's binding motif, no further support

Genes with the motif in their promoter (2674):
HL.SW.v1.0.G009360 HL.SW.v1.0.G003798 HL.SW.v1.0.G019678 HL.SW.v1.0.G035752 HL.SW.v1.0.G009534 HL.SW.v1.0.G037275 HL.SW.v1.0.G016678 HL.SW.v1.0.G011826 HL.SW.v1.0.G006189 HL.SW.v1.0.G015432 HL.SW.v1.0.G011950 HL.SW.v1.0.G029105 HL.SW.v1.0.G004871 HL.SW.v1.0.G004613 HL.SW.v1.0.G017838 HL.SW.v1.0.G045692 HL.SW.v1.0.G037918 HL.SW.v1.0.G003070 HL.SW.v1.0.G009066 HL.SW.v1.0.G016923 HL.SW.v1.0.G030801 HL.SW.v1.0.G002824 HL.SW.v1.0.G022723 HL.SW.v1.0.G008910 HL.SW.v1.0.G001123
HL.SW.v1.0.G038657 HL.SW.v1.0.G002010 HL.SW.v1.0.G014217 HL.SW.v1.0.G024328 HL.SW.v1.0.G041958 HL.SW.v1.0.G010575 HL.SW.v1.0.G042606 HL.SW.v1.0.G034317 HL.SW.v1.0.G038004 HL.SW.v1.0.G004210 HL.SW.v1.0.G041648 HL.SW.v1.0.G018459 HL.SW.v1.0.G045042 HL.SW.v1.0.G039184 HL.SW.v1.0.G018223 HL.SW.v1.0.G018082 HL.SW.v1.0.G002894 HL.SW.v1.0.G041332 HL.SW.v1.0.G027804 HL.SW.v1.0.G030745 HL.SW.v1.0.G036184 HL.SW.v1.0.G020311 HL.SW.v1.0.G028389 HL.SW.v1.0.G021989 HL.SW.v1.0.G007740
HL.SW.v1.0.G001072 HL.SW.v1.0.G030773 HL.SW.v1.0.G009053 HL.SW.v1.0.G033542 HL.SW.v1.0.G046091 HL.SW.v1.0.G002811 HL.SW.v1.0.G019005 HL.SW.v1.0.G039382 HL.SW.v1.0.G001224 HL.SW.v1.0.G006635 HL.SW.v1.0.G018289 HL.SW.v1.0.G018061 HL.SW.v1.0.G032964 HL.SW.v1.0.G017412 HL.SW.v1.0.G029017 HL.SW.v1.0.G029088 HL.SW.v1.0.G003287 HL.SW.v1.0.G028765 HL.SW.v1.0.G010479 HL.SW.v1.0.G043543 HL.SW.v1.0.G042171 HL.SW.v1.0.G034599 HL.SW.v1.0.G035525 HL.SW.v1.0.G045254 HL.SW.v1.0.G026816
HL.SW.v1.0.G021062 HL.SW.v1.0.G001298 HL.SW.v1.0.G032037 HL.SW.v1.0.G043135 HL.SW.v1.0.G021575 HL.SW.v1.0.G029910 HL.SW.v1.0.G046637 HL.SW.v1.0.G017153 HL.SW.v1.0.G027975 HL.SW.v1.0.G039202 HL.SW.v1.0.G014323 HL.SW.v1.0.G014224 HL.SW.v1.0.G045615 HL.SW.v1.0.G010743 HL.SW.v1.0.G026956 HL.SW.v1.0.G022760 HL.SW.v1.0.G023661 HL.SW.v1.0.G024825 HL.SW.v1.0.G021034 HL.SW.v1.0.G002199 HL.SW.v1.0.G024886 HL.SW.v1.0.G029542 HL.SW.v1.0.G031377 HL.SW.v1.0.G014196 HL.SW.v1.0.G036832
HL.SW.v1.0.G002548 HL.SW.v1.0.G041927 HL.SW.v1.0.G016646 HL.SW.v1.0.G046079 HL.SW.v1.0.G034060 HL.SW.v1.0.G033119 HL.SW.v1.0.G019031 HL.SW.v1.0.G024914 HL.SW.v1.0.G013933 HL.SW.v1.0.G008321 HL.SW.v1.0.G024191 HL.SW.v1.0.G016015 HL.SW.v1.0.G043075 HL.SW.v1.0.G022625 HL.SW.v1.0.G018100 HL.SW.v1.0.G042661 HL.SW.v1.0.G033999 HL.SW.v1.0.G036682 HL.SW.v1.0.G041289 HL.SW.v1.0.G008924 HL.SW.v1.0.G027627 HL.SW.v1.0.G045545 HL.SW.v1.0.G025519 HL.SW.v1.0.G036328 HL.SW.v1.0.G042808
HL.SW.v1.0.G014377 HL.SW.v1.0.G010459 HL.SW.v1.0.G042207 HL.SW.v1.0.G005251 HL.SW.v1.0.G019034 HL.SW.v1.0.G002594 HL.SW.v1.0.G013584 HL.SW.v1.0.G009890 HL.SW.v1.0.G022382 HL.SW.v1.0.G034795 HL.SW.v1.0.G002809 HL.SW.v1.0.G008079 HL.SW.v1.0.G038498 HL.SW.v1.0.G028241 HL.SW.v1.0.G008912 HL.SW.v1.0.G036407 HL.SW.v1.0.G031298 HL.SW.v1.0.G009603 HL.SW.v1.0.G035904 HL.SW.v1.0.G013489 HL.SW.v1.0.G003304 HL.SW.v1.0.G009492 HL.SW.v1.0.G010103 HL.SW.v1.0.G020253 HL.SW.v1.0.G024155
HL.SW.v1.0.G021642 HL.SW.v1.0.G031099 HL.SW.v1.0.G011463 HL.SW.v1.0.G029358 HL.SW.v1.0.G044754 HL.SW.v1.0.G040919 HL.SW.v1.0.G016763 HL.SW.v1.0.G004315 HL.SW.v1.0.G011428 HL.SW.v1.0.G028345 HL.SW.v1.0.G001758 HL.SW.v1.0.G011838 HL.SW.v1.0.G036981 HL.SW.v1.0.G004066 HL.SW.v1.0.G023050 HL.SW.v1.0.G017540 HL.SW.v1.0.G033177 HL.SW.v1.0.G009907 HL.SW.v1.0.G027581 HL.SW.v1.0.G023788 HL.SW.v1.0.G021667 HL.SW.v1.0.G025908 HL.SW.v1.0.G025687 HL.SW.v1.0.G040247 HL.SW.v1.0.G029520
HL.SW.v1.0.G034391 HL.SW.v1.0.G040025 HL.SW.v1.0.G017557 HL.SW.v1.0.G008222 HL.SW.v1.0.G012213 HL.SW.v1.0.G002646 HL.SW.v1.0.G023803 HL.SW.v1.0.G012784 HL.SW.v1.0.G035084 HL.SW.v1.0.G045225 HL.SW.v1.0.G030653 HL.SW.v1.0.G037062 HL.SW.v1.0.G041287 HL.SW.v1.0.G014416 HL.SW.v1.0.G043879 HL.SW.v1.0.G011606 HL.SW.v1.0.G014588 HL.SW.v1.0.G027793 HL.SW.v1.0.G003684 HL.SW.v1.0.G031854 HL.SW.v1.0.G043234 HL.SW.v1.0.G020119 HL.SW.v1.0.G023414 HL.SW.v1.0.G033036 HL.SW.v1.0.G036410
HL.SW.v1.0.G005762 HL.SW.v1.0.G011693 HL.SW.v1.0.G039194 HL.SW.v1.0.G037455 HL.SW.v1.0.G011629 HL.SW.v1.0.G003662 HL.SW.v1.0.G001645 HL.SW.v1.0.G028456 HL.SW.v1.0.G020429 HL.SW.v1.0.G037034 HL.SW.v1.0.G040664 HL.SW.v1.0.G021081 HL.SW.v1.0.G008702 HL.SW.v1.0.G045990 HL.SW.v1.0.G017483 HL.SW.v1.0.G021341 HL.SW.v1.0.G041766 HL.SW.v1.0.G026568 HL.SW.v1.0.G029027 HL.SW.v1.0.G008032 HL.SW.v1.0.G036397 HL.SW.v1.0.G012590 HL.SW.v1.0.G044440 HL.SW.v1.0.G026992 HL.SW.v1.0.G025131
HL.SW.v1.0.G014465 HL.SW.v1.0.G024215 HL.SW.v1.0.G015408 HL.SW.v1.0.G036703 HL.SW.v1.0.G015004 HL.SW.v1.0.G018275 HL.SW.v1.0.G015753 HL.SW.v1.0.G042689 HL.SW.v1.0.G032765 HL.SW.v1.0.G025263 HL.SW.v1.0.G037511 HL.SW.v1.0.G041436 HL.SW.v1.0.G026233 HL.SW.v1.0.G034135 HL.SW.v1.0.G024515 HL.SW.v1.0.G041185 HL.SW.v1.0.G014462 HL.SW.v1.0.G005684 HL.SW.v1.0.G020139 HL.SW.v1.0.G026952 HL.SW.v1.0.G030670 HL.SW.v1.0.G001114 HL.SW.v1.0.G038845 HL.SW.v1.0.G044633 HL.SW.v1.0.G021706
HL.SW.v1.0.G040890 HL.SW.v1.0.G039046 HL.SW.v1.0.G036585 HL.SW.v1.0.G045340 HL.SW.v1.0.G036341 HL.SW.v1.0.G017538 HL.SW.v1.0.G043139 HL.SW.v1.0.G028561 HL.SW.v1.0.G021028 HL.SW.v1.0.G021846 HL.SW.v1.0.G013420 HL.SW.v1.0.G012222 HL.SW.v1.0.G038325 HL.SW.v1.0.G042804 HL.SW.v1.0.G030821 HL.SW.v1.0.G035784 HL.SW.v1.0.G009602 HL.SW.v1.0.G033824 HL.SW.v1.0.G044985 HL.SW.v1.0.G025708 HL.SW.v1.0.G025258 HL.SW.v1.0.G036988 HL.SW.v1.0.G034615 HL.SW.v1.0.G021090 HL.SW.v1.0.G026170
HL.SW.v1.0.G027579 HL.SW.v1.0.G004359 HL.SW.v1.0.G035626 HL.SW.v1.0.G007285 HL.SW.v1.0.G043568 HL.SW.v1.0.G014484 HL.SW.v1.0.G020888 HL.SW.v1.0.G029378 HL.SW.v1.0.G040648 HL.SW.v1.0.G025464 HL.SW.v1.0.G040643 HL.SW.v1.0.G013755 HL.SW.v1.0.G016187 HL.SW.v1.0.G038044 HL.SW.v1.0.G012688 HL.SW.v1.0.G031808 HL.SW.v1.0.G013630 HL.SW.v1.0.G009361 HL.SW.v1.0.G041991 HL.SW.v1.0.G043822 HL.SW.v1.0.G017561 HL.SW.v1.0.G025149 HL.SW.v1.0.G019234 HL.SW.v1.0.G032078 HL.SW.v1.0.G043564
HL.SW.v1.0.G020241 HL.SW.v1.0.G041924 HL.SW.v1.0.G019522 HL.SW.v1.0.G000658 HL.SW.v1.0.G035775 HL.SW.v1.0.G019186 HL.SW.v1.0.G040681 HL.SW.v1.0.G002316 HL.SW.v1.0.G031900 HL.SW.v1.0.G041386 HL.SW.v1.0.G031802 HL.SW.v1.0.G031886 HL.SW.v1.0.G038412 HL.SW.v1.0.G005974 HL.SW.v1.0.G031426 HL.SW.v1.0.G035349 HL.SW.v1.0.G000062 HL.SW.v1.0.G015907 HL.SW.v1.0.G029627 HL.SW.v1.0.G046574 HL.SW.v1.0.G007962 HL.SW.v1.0.G000827 HL.SW.v1.0.G043680 HL.SW.v1.0.G043372 HL.SW.v1.0.G027043
HL.SW.v1.0.G028020 HL.SW.v1.0.G041125 HL.SW.v1.0.G037242 HL.SW.v1.0.G030992 HL.SW.v1.0.G003774 HL.SW.v1.0.G021108 HL.SW.v1.0.G032857 HL.SW.v1.0.G043703 HL.SW.v1.0.G045222 HL.SW.v1.0.G006840 HL.SW.v1.0.G029089 HL.SW.v1.0.G010740 HL.SW.v1.0.G007096 HL.SW.v1.0.G013885 HL.SW.v1.0.G008411 HL.SW.v1.0.G001797 HL.SW.v1.0.G024104 HL.SW.v1.0.G030238 HL.SW.v1.0.G016519 HL.SW.v1.0.G025166 HL.SW.v1.0.G004338 HL.SW.v1.0.G037099 HL.SW.v1.0.G018927 HL.SW.v1.0.G041936 HL.SW.v1.0.G020953
HL.SW.v1.0.G009931 HL.SW.v1.0.G018242 HL.SW.v1.0.G026740 HL.SW.v1.0.G015404 HL.SW.v1.0.G008237 HL.SW.v1.0.G008839 HL.SW.v1.0.G030561 HL.SW.v1.0.G044688 HL.SW.v1.0.G018065 HL.SW.v1.0.G005593 HL.SW.v1.0.G039691 HL.SW.v1.0.G011225 HL.SW.v1.0.G030849 HL.SW.v1.0.G023216 HL.SW.v1.0.G012785 HL.SW.v1.0.G018333 HL.SW.v1.0.G022199 HL.SW.v1.0.G003009 HL.SW.v1.0.G013206 HL.SW.v1.0.G045562 HL.SW.v1.0.G033499 HL.SW.v1.0.G026625 HL.SW.v1.0.G036759 HL.SW.v1.0.G007470 HL.SW.v1.0.G000570
HL.SW.v1.0.G008707 HL.SW.v1.0.G010331 HL.SW.v1.0.G014871 HL.SW.v1.0.G032914 HL.SW.v1.0.G003608 HL.SW.v1.0.G045314 HL.SW.v1.0.G005395 HL.SW.v1.0.G010411 HL.SW.v1.0.G004987 HL.SW.v1.0.G015616 HL.SW.v1.0.G020197 HL.SW.v1.0.G002987 HL.SW.v1.0.G011128 HL.SW.v1.0.G034229 HL.SW.v1.0.G007083 HL.SW.v1.0.G036517 HL.SW.v1.0.G043273 HL.SW.v1.0.G020918 HL.SW.v1.0.G029274 HL.SW.v1.0.G040590 HL.SW.v1.0.G032031 HL.SW.v1.0.G023598 HL.SW.v1.0.G042360 HL.SW.v1.0.G041351 HL.SW.v1.0.G007268
HL.SW.v1.0.G033897 HL.SW.v1.0.G002341 HL.SW.v1.0.G036658 HL.SW.v1.0.G014810 HL.SW.v1.0.G014517 HL.SW.v1.0.G023469 HL.SW.v1.0.G002419 HL.SW.v1.0.G029613 HL.SW.v1.0.G033633 HL.SW.v1.0.G027147 HL.SW.v1.0.G046219 HL.SW.v1.0.G043506 HL.SW.v1.0.G008478 HL.SW.v1.0.G044305 HL.SW.v1.0.G029659 HL.SW.v1.0.G001339 HL.SW.v1.0.G046381 HL.SW.v1.0.G015468 HL.SW.v1.0.G030268 HL.SW.v1.0.G040601 HL.SW.v1.0.G019207 HL.SW.v1.0.G028379 HL.SW.v1.0.G028326 HL.SW.v1.0.G032488 HL.SW.v1.0.G015601
HL.SW.v1.0.G016631 HL.SW.v1.0.G014256 HL.SW.v1.0.G032927 HL.SW.v1.0.G035533 HL.SW.v1.0.G035043 HL.SW.v1.0.G031313 HL.SW.v1.0.G020040 HL.SW.v1.0.G010526 HL.SW.v1.0.G010009 HL.SW.v1.0.G030527 HL.SW.v1.0.G039761 HL.SW.v1.0.G036436 HL.SW.v1.0.G028756 HL.SW.v1.0.G041821 HL.SW.v1.0.G003995 HL.SW.v1.0.G013469 HL.SW.v1.0.G024391 HL.SW.v1.0.G006128 HL.SW.v1.0.G040930 HL.SW.v1.0.G029732 HL.SW.v1.0.G035256 HL.SW.v1.0.G037476 HL.SW.v1.0.G021323 HL.SW.v1.0.G024430 HL.SW.v1.0.G005805
HL.SW.v1.0.G023595 HL.SW.v1.0.G008838 HL.SW.v1.0.G039799 HL.SW.v1.0.G010429 HL.SW.v1.0.G008499 HL.SW.v1.0.G025247 HL.SW.v1.0.G017091 HL.SW.v1.0.G009362 HL.SW.v1.0.G044608 HL.SW.v1.0.G032963 HL.SW.v1.0.G036355 HL.SW.v1.0.G024779 HL.SW.v1.0.G045893 HL.SW.v1.0.G014130 HL.SW.v1.0.G043353 HL.SW.v1.0.G005128 HL.SW.v1.0.G041753 HL.SW.v1.0.G004063 HL.SW.v1.0.G020349 HL.SW.v1.0.G024424 HL.SW.v1.0.G020828 HL.SW.v1.0.G008132 HL.SW.v1.0.G037152 HL.SW.v1.0.G022536 HL.SW.v1.0.G018292
HL.SW.v1.0.G040718 HL.SW.v1.0.G035559 HL.SW.v1.0.G003647 HL.SW.v1.0.G033431 HL.SW.v1.0.G042824 HL.SW.v1.0.G027891 HL.SW.v1.0.G006682 HL.SW.v1.0.G012363 HL.SW.v1.0.G010359 HL.SW.v1.0.G019059 HL.SW.v1.0.G035646 HL.SW.v1.0.G022378 HL.SW.v1.0.G045760 HL.SW.v1.0.G005410 HL.SW.v1.0.G029678 HL.SW.v1.0.G002232 HL.SW.v1.0.G014411 HL.SW.v1.0.G024358 HL.SW.v1.0.G019055 HL.SW.v1.0.G036466 HL.SW.v1.0.G036638 HL.SW.v1.0.G031434 HL.SW.v1.0.G044364 HL.SW.v1.0.G003734 HL.SW.v1.0.G039464
HL.SW.v1.0.G044317 HL.SW.v1.0.G025739 HL.SW.v1.0.G023068 HL.SW.v1.0.G006687 HL.SW.v1.0.G036901 HL.SW.v1.0.G008467 HL.SW.v1.0.G029747 HL.SW.v1.0.G005436 HL.SW.v1.0.G022505 HL.SW.v1.0.G031632 HL.SW.v1.0.G020199 HL.SW.v1.0.G023197 HL.SW.v1.0.G039285 HL.SW.v1.0.G001743 HL.SW.v1.0.G016713 HL.SW.v1.0.G000995 HL.SW.v1.0.G002095 HL.SW.v1.0.G043993 HL.SW.v1.0.G041508 HL.SW.v1.0.G025793 HL.SW.v1.0.G022087 HL.SW.v1.0.G034210 HL.SW.v1.0.G025671 HL.SW.v1.0.G029470 HL.SW.v1.0.G004036
HL.SW.v1.0.G009613 HL.SW.v1.0.G037576 HL.SW.v1.0.G008512 HL.SW.v1.0.G045549 HL.SW.v1.0.G004703 HL.SW.v1.0.G017548 HL.SW.v1.0.G004281 HL.SW.v1.0.G042872 HL.SW.v1.0.G009856 HL.SW.v1.0.G027395 HL.SW.v1.0.G028224 HL.SW.v1.0.G007400 HL.SW.v1.0.G021396 HL.SW.v1.0.G012938 HL.SW.v1.0.G041232 HL.SW.v1.0.G026988 HL.SW.v1.0.G037950 HL.SW.v1.0.G034677 HL.SW.v1.0.G003714 HL.SW.v1.0.G003980 HL.SW.v1.0.G001841 HL.SW.v1.0.G027659 HL.SW.v1.0.G042469 HL.SW.v1.0.G045331 HL.SW.v1.0.G002352
HL.SW.v1.0.G034714 HL.SW.v1.0.G031455 HL.SW.v1.0.G011270 HL.SW.v1.0.G041848 HL.SW.v1.0.G012226 HL.SW.v1.0.G017559 HL.SW.v1.0.G014753 HL.SW.v1.0.G021307 HL.SW.v1.0.G013458 HL.SW.v1.0.G007006 HL.SW.v1.0.G037500 HL.SW.v1.0.G011808 HL.SW.v1.0.G034017 HL.SW.v1.0.G013578 HL.SW.v1.0.G044944 HL.SW.v1.0.G019597 HL.SW.v1.0.G031016 HL.SW.v1.0.G029238 HL.SW.v1.0.G031432 HL.SW.v1.0.G045559 HL.SW.v1.0.G044381 HL.SW.v1.0.G035176 HL.SW.v1.0.G039645 HL.SW.v1.0.G001011 HL.SW.v1.0.G012863
HL.SW.v1.0.G017029 HL.SW.v1.0.G042304 HL.SW.v1.0.G019221 HL.SW.v1.0.G041977 HL.SW.v1.0.G030978 HL.SW.v1.0.G005696 HL.SW.v1.0.G025148 HL.SW.v1.0.G041930 HL.SW.v1.0.G000163 HL.SW.v1.0.G003763 HL.SW.v1.0.G015922 HL.SW.v1.0.G042969 HL.SW.v1.0.G001708 HL.SW.v1.0.G025215 HL.SW.v1.0.G023859 HL.SW.v1.0.G032810 HL.SW.v1.0.G025169 HL.SW.v1.0.G012958 HL.SW.v1.0.G041568 HL.SW.v1.0.G001435 HL.SW.v1.0.G039955 HL.SW.v1.0.G040781 HL.SW.v1.0.G012395 HL.SW.v1.0.G019151 HL.SW.v1.0.G030605
HL.SW.v1.0.G027607 HL.SW.v1.0.G033584 HL.SW.v1.0.G011086 HL.SW.v1.0.G011283 HL.SW.v1.0.G040625 HL.SW.v1.0.G045534 HL.SW.v1.0.G003800 HL.SW.v1.0.G015074 HL.SW.v1.0.G013908 HL.SW.v1.0.G006250 HL.SW.v1.0.G002867 HL.SW.v1.0.G045863 HL.SW.v1.0.G005587 HL.SW.v1.0.G031513 HL.SW.v1.0.G018051 HL.SW.v1.0.G003519 HL.SW.v1.0.G000275 HL.SW.v1.0.G041920 HL.SW.v1.0.G026969 HL.SW.v1.0.G017122 HL.SW.v1.0.G037773 HL.SW.v1.0.G005894 HL.SW.v1.0.G035125 HL.SW.v1.0.G029064 HL.SW.v1.0.G009902
HL.SW.v1.0.G006406 HL.SW.v1.0.G043806 HL.SW.v1.0.G033899 HL.SW.v1.0.G013652 HL.SW.v1.0.G044900 HL.SW.v1.0.G028275 HL.SW.v1.0.G007809 HL.SW.v1.0.G021496 HL.SW.v1.0.G019512 HL.SW.v1.0.G027029 HL.SW.v1.0.G002829 HL.SW.v1.0.G041420 HL.SW.v1.0.G032451 HL.SW.v1.0.G007181 HL.SW.v1.0.G022712 HL.SW.v1.0.G028857 HL.SW.v1.0.G018049 HL.SW.v1.0.G031855 HL.SW.v1.0.G023647 HL.SW.v1.0.G010955 HL.SW.v1.0.G022510 HL.SW.v1.0.G039013 HL.SW.v1.0.G031105 HL.SW.v1.0.G018406 HL.SW.v1.0.G009057
HL.SW.v1.0.G041998 HL.SW.v1.0.G014355 HL.SW.v1.0.G015983 HL.SW.v1.0.G036015 HL.SW.v1.0.G012281 HL.SW.v1.0.G003254 HL.SW.v1.0.G010781 HL.SW.v1.0.G037583 HL.SW.v1.0.G013725 HL.SW.v1.0.G028482 HL.SW.v1.0.G040672 HL.SW.v1.0.G022071 HL.SW.v1.0.G035434 HL.SW.v1.0.G024016 HL.SW.v1.0.G029080 HL.SW.v1.0.G014859 HL.SW.v1.0.G031314 HL.SW.v1.0.G039627 HL.SW.v1.0.G005484 HL.SW.v1.0.G020215 HL.SW.v1.0.G032932 HL.SW.v1.0.G010148 HL.SW.v1.0.G007031 HL.SW.v1.0.G036730 HL.SW.v1.0.G016876
HL.SW.v1.0.G018078 HL.SW.v1.0.G006422 HL.SW.v1.0.G031243 HL.SW.v1.0.G043162 HL.SW.v1.0.G025985 HL.SW.v1.0.G005886 HL.SW.v1.0.G012886 HL.SW.v1.0.G010902 HL.SW.v1.0.G005411 HL.SW.v1.0.G034254 HL.SW.v1.0.G025967 HL.SW.v1.0.G019705 HL.SW.v1.0.G001796 HL.SW.v1.0.G025078 HL.SW.v1.0.G033527 HL.SW.v1.0.G021337 HL.SW.v1.0.G041000 HL.SW.v1.0.G033963 HL.SW.v1.0.G015174 HL.SW.v1.0.G006975 HL.SW.v1.0.G038208 HL.SW.v1.0.G000349 HL.SW.v1.0.G025540 HL.SW.v1.0.G027806 HL.SW.v1.0.G003280
HL.SW.v1.0.G032808 HL.SW.v1.0.G028819 HL.SW.v1.0.G025089 HL.SW.v1.0.G008510 HL.SW.v1.0.G020739 HL.SW.v1.0.G023909 HL.SW.v1.0.G020761 HL.SW.v1.0.G027732 HL.SW.v1.0.G030049 HL.SW.v1.0.G014427 HL.SW.v1.0.G015783 HL.SW.v1.0.G003189 HL.SW.v1.0.G034703 HL.SW.v1.0.G041118 HL.SW.v1.0.G044416 HL.SW.v1.0.G018765 HL.SW.v1.0.G039878 HL.SW.v1.0.G007317 HL.SW.v1.0.G027967 HL.SW.v1.0.G036684 HL.SW.v1.0.G040647 HL.SW.v1.0.G046587 HL.SW.v1.0.G005185 HL.SW.v1.0.G028859 HL.SW.v1.0.G025317
HL.SW.v1.0.G004280 HL.SW.v1.0.G027933 HL.SW.v1.0.G031233 HL.SW.v1.0.G038302 HL.SW.v1.0.G024671 HL.SW.v1.0.G011457 HL.SW.v1.0.G003412 HL.SW.v1.0.G023745 HL.SW.v1.0.G015830 HL.SW.v1.0.G039980 HL.SW.v1.0.G039250 HL.SW.v1.0.G009501 HL.SW.v1.0.G023894 HL.SW.v1.0.G024654 HL.SW.v1.0.G024523 HL.SW.v1.0.G021102 HL.SW.v1.0.G024634 HL.SW.v1.0.G002647 HL.SW.v1.0.G019442 HL.SW.v1.0.G041581 HL.SW.v1.0.G031788 HL.SW.v1.0.G027503 HL.SW.v1.0.G032689 HL.SW.v1.0.G006764 HL.SW.v1.0.G025443
HL.SW.v1.0.G028880 HL.SW.v1.0.G038292 HL.SW.v1.0.G019720 HL.SW.v1.0.G035181 HL.SW.v1.0.G026167 HL.SW.v1.0.G039946 HL.SW.v1.0.G016079 HL.SW.v1.0.G007534 HL.SW.v1.0.G024156 HL.SW.v1.0.G041680 HL.SW.v1.0.G017099 HL.SW.v1.0.G041440 HL.SW.v1.0.G010676 HL.SW.v1.0.G004214 HL.SW.v1.0.G038560 HL.SW.v1.0.G016930 HL.SW.v1.0.G018917 HL.SW.v1.0.G005108 HL.SW.v1.0.G021961 HL.SW.v1.0.G015581 HL.SW.v1.0.G038601 HL.SW.v1.0.G015274 HL.SW.v1.0.G011958 HL.SW.v1.0.G019743 HL.SW.v1.0.G025694
HL.SW.v1.0.G045424 HL.SW.v1.0.G001175 HL.SW.v1.0.G044097 HL.SW.v1.0.G012755 HL.SW.v1.0.G010311 HL.SW.v1.0.G014188 HL.SW.v1.0.G011485 HL.SW.v1.0.G027961 HL.SW.v1.0.G007261 HL.SW.v1.0.G021425 HL.SW.v1.0.G039611 HL.SW.v1.0.G012111 HL.SW.v1.0.G042917 HL.SW.v1.0.G035012 HL.SW.v1.0.G032374 HL.SW.v1.0.G019152 HL.SW.v1.0.G044619 HL.SW.v1.0.G039932 HL.SW.v1.0.G003685 HL.SW.v1.0.G034198 HL.SW.v1.0.G015984 HL.SW.v1.0.G040550 HL.SW.v1.0.G022075 HL.SW.v1.0.G039995 HL.SW.v1.0.G023630
HL.SW.v1.0.G019528 HL.SW.v1.0.G031342 HL.SW.v1.0.G013486 HL.SW.v1.0.G001608 HL.SW.v1.0.G036250 HL.SW.v1.0.G031165 HL.SW.v1.0.G015545 HL.SW.v1.0.G038933 HL.SW.v1.0.G001977 HL.SW.v1.0.G000092 HL.SW.v1.0.G039294 HL.SW.v1.0.G042833 HL.SW.v1.0.G022012 HL.SW.v1.0.G026915 HL.SW.v1.0.G039695 HL.SW.v1.0.G042514 HL.SW.v1.0.G001930 HL.SW.v1.0.G016243 HL.SW.v1.0.G041928 HL.SW.v1.0.G038864 HL.SW.v1.0.G027373 HL.SW.v1.0.G044101 HL.SW.v1.0.G012635 HL.SW.v1.0.G044984 HL.SW.v1.0.G022384
HL.SW.v1.0.G010386 HL.SW.v1.0.G014711 HL.SW.v1.0.G013097 HL.SW.v1.0.G009165 HL.SW.v1.0.G012463 HL.SW.v1.0.G007448 HL.SW.v1.0.G004994 HL.SW.v1.0.G003750 HL.SW.v1.0.G005717 HL.SW.v1.0.G022268 HL.SW.v1.0.G036157 HL.SW.v1.0.G013976 HL.SW.v1.0.G044878 HL.SW.v1.0.G026183 HL.SW.v1.0.G035538 HL.SW.v1.0.G008954 HL.SW.v1.0.G045573 HL.SW.v1.0.G022657 HL.SW.v1.0.G018902 HL.SW.v1.0.G022315 HL.SW.v1.0.G000894 HL.SW.v1.0.G040315 HL.SW.v1.0.G035782 HL.SW.v1.0.G038514 HL.SW.v1.0.G009887
HL.SW.v1.0.G025776 HL.SW.v1.0.G011932 HL.SW.v1.0.G015393 HL.SW.v1.0.G044196 HL.SW.v1.0.G013893 HL.SW.v1.0.G034687 HL.SW.v1.0.G024037 HL.SW.v1.0.G034684 HL.SW.v1.0.G035248 HL.SW.v1.0.G014189 HL.SW.v1.0.G027780 HL.SW.v1.0.G031726 HL.SW.v1.0.G020000 HL.SW.v1.0.G040061 HL.SW.v1.0.G040192 HL.SW.v1.0.G035112 HL.SW.v1.0.G016157 HL.SW.v1.0.G011175 HL.SW.v1.0.G043263 HL.SW.v1.0.G006901 HL.SW.v1.0.G046709 HL.SW.v1.0.G012245 HL.SW.v1.0.G016937 HL.SW.v1.0.G037477 HL.SW.v1.0.G003236
HL.SW.v1.0.G018979 HL.SW.v1.0.G023507 HL.SW.v1.0.G003062 HL.SW.v1.0.G031042 HL.SW.v1.0.G036404 HL.SW.v1.0.G006968 HL.SW.v1.0.G026614 HL.SW.v1.0.G041536 HL.SW.v1.0.G012230 HL.SW.v1.0.G025641 HL.SW.v1.0.G028378 HL.SW.v1.0.G032832 HL.SW.v1.0.G035885 HL.SW.v1.0.G019809 HL.SW.v1.0.G043882 HL.SW.v1.0.G045642 HL.SW.v1.0.G039399 HL.SW.v1.0.G018743 HL.SW.v1.0.G008816 HL.SW.v1.0.G037381 HL.SW.v1.0.G040008 HL.SW.v1.0.G045712 HL.SW.v1.0.G010362 HL.SW.v1.0.G035225 HL.SW.v1.0.G021858
HL.SW.v1.0.G036939 HL.SW.v1.0.G027746 HL.SW.v1.0.G025178 HL.SW.v1.0.G009071 HL.SW.v1.0.G030565 HL.SW.v1.0.G006671 HL.SW.v1.0.G025670 HL.SW.v1.0.G012962 HL.SW.v1.0.G016080 HL.SW.v1.0.G014899 HL.SW.v1.0.G043803 HL.SW.v1.0.G027025 HL.SW.v1.0.G040580 HL.SW.v1.0.G015126 HL.SW.v1.0.G009223 HL.SW.v1.0.G006893 HL.SW.v1.0.G025238 HL.SW.v1.0.G025984 HL.SW.v1.0.G014473 HL.SW.v1.0.G043330 HL.SW.v1.0.G025188 HL.SW.v1.0.G024333 HL.SW.v1.0.G011436 HL.SW.v1.0.G023344 HL.SW.v1.0.G017807
HL.SW.v1.0.G010125 HL.SW.v1.0.G020496 HL.SW.v1.0.G031145 HL.SW.v1.0.G027428 HL.SW.v1.0.G000238 HL.SW.v1.0.G023148 HL.SW.v1.0.G025252 HL.SW.v1.0.G021634 HL.SW.v1.0.G029492 HL.SW.v1.0.G010232 HL.SW.v1.0.G027800 HL.SW.v1.0.G011972 HL.SW.v1.0.G027768 HL.SW.v1.0.G002289 HL.SW.v1.0.G033831 HL.SW.v1.0.G007524 HL.SW.v1.0.G000669 HL.SW.v1.0.G045255 HL.SW.v1.0.G029755 HL.SW.v1.0.G003789 HL.SW.v1.0.G015383 HL.SW.v1.0.G038137 HL.SW.v1.0.G029818 HL.SW.v1.0.G023035 HL.SW.v1.0.G009455
HL.SW.v1.0.G026853 HL.SW.v1.0.G022354 HL.SW.v1.0.G028598 HL.SW.v1.0.G033180 HL.SW.v1.0.G046121 HL.SW.v1.0.G046451 HL.SW.v1.0.G032852 HL.SW.v1.0.G017641 HL.SW.v1.0.G020071 HL.SW.v1.0.G016783 HL.SW.v1.0.G025603 HL.SW.v1.0.G026687 HL.SW.v1.0.G010045 HL.SW.v1.0.G044427 HL.SW.v1.0.G021924 HL.SW.v1.0.G003545 HL.SW.v1.0.G034114 HL.SW.v1.0.G014639 HL.SW.v1.0.G043474 HL.SW.v1.0.G002635 HL.SW.v1.0.G011034 HL.SW.v1.0.G042174 HL.SW.v1.0.G027508 HL.SW.v1.0.G025440 HL.SW.v1.0.G026399
HL.SW.v1.0.G007408 HL.SW.v1.0.G035990 HL.SW.v1.0.G016487 HL.SW.v1.0.G001870 HL.SW.v1.0.G032784 HL.SW.v1.0.G004832 HL.SW.v1.0.G029249 HL.SW.v1.0.G040568 HL.SW.v1.0.G017390 HL.SW.v1.0.G008203 HL.SW.v1.0.G013312 HL.SW.v1.0.G011192 HL.SW.v1.0.G043010 HL.SW.v1.0.G013348 HL.SW.v1.0.G012883 HL.SW.v1.0.G025548 HL.SW.v1.0.G015683 HL.SW.v1.0.G020075 HL.SW.v1.0.G033649 HL.SW.v1.0.G024587 HL.SW.v1.0.G033973 HL.SW.v1.0.G043437 HL.SW.v1.0.G012968 HL.SW.v1.0.G000431 HL.SW.v1.0.G026638
HL.SW.v1.0.G045217 HL.SW.v1.0.G009812 HL.SW.v1.0.G008892 HL.SW.v1.0.G045085 HL.SW.v1.0.G045036 HL.SW.v1.0.G021703 HL.SW.v1.0.G035965 HL.SW.v1.0.G004860 HL.SW.v1.0.G034376 HL.SW.v1.0.G007254 HL.SW.v1.0.G022289 HL.SW.v1.0.G042064 HL.SW.v1.0.G025298 HL.SW.v1.0.G000071 HL.SW.v1.0.G019574 HL.SW.v1.0.G037463 HL.SW.v1.0.G003560 HL.SW.v1.0.G020043 HL.SW.v1.0.G024932 HL.SW.v1.0.G030313 HL.SW.v1.0.G017342 HL.SW.v1.0.G017245 HL.SW.v1.0.G005126 HL.SW.v1.0.G033964 HL.SW.v1.0.G042019
HL.SW.v1.0.G015827 HL.SW.v1.0.G043588 HL.SW.v1.0.G006123 HL.SW.v1.0.G010854 HL.SW.v1.0.G015507 HL.SW.v1.0.G040363 HL.SW.v1.0.G038542 HL.SW.v1.0.G025394 HL.SW.v1.0.G036315 HL.SW.v1.0.G008490 HL.SW.v1.0.G034790 HL.SW.v1.0.G014754 HL.SW.v1.0.G027934 HL.SW.v1.0.G013767 HL.SW.v1.0.G041340 HL.SW.v1.0.G022791 HL.SW.v1.0.G002884 HL.SW.v1.0.G040792 HL.SW.v1.0.G010485 HL.SW.v1.0.G021808 HL.SW.v1.0.G025267 HL.SW.v1.0.G033488 HL.SW.v1.0.G021718 HL.SW.v1.0.G043761 HL.SW.v1.0.G036597
HL.SW.v1.0.G005990 HL.SW.v1.0.G016548 HL.SW.v1.0.G000261 HL.SW.v1.0.G004834 HL.SW.v1.0.G030780 HL.SW.v1.0.G009329 HL.SW.v1.0.G004888 HL.SW.v1.0.G017303 HL.SW.v1.0.G007881 HL.SW.v1.0.G016363 HL.SW.v1.0.G025843 HL.SW.v1.0.G001600 HL.SW.v1.0.G012316 HL.SW.v1.0.G007378 HL.SW.v1.0.G017372 HL.SW.v1.0.G013796 HL.SW.v1.0.G010769 HL.SW.v1.0.G036377 HL.SW.v1.0.G015225 HL.SW.v1.0.G012084 HL.SW.v1.0.G013140 HL.SW.v1.0.G002012 HL.SW.v1.0.G003504 HL.SW.v1.0.G032491 HL.SW.v1.0.G021359
HL.SW.v1.0.G007879 HL.SW.v1.0.G046525 HL.SW.v1.0.G000093 HL.SW.v1.0.G027802 HL.SW.v1.0.G027186 HL.SW.v1.0.G046436 HL.SW.v1.0.G031939 HL.SW.v1.0.G006905 HL.SW.v1.0.G017084 HL.SW.v1.0.G023474 HL.SW.v1.0.G036614 HL.SW.v1.0.G030118 HL.SW.v1.0.G005899 HL.SW.v1.0.G027324 HL.SW.v1.0.G000307 HL.SW.v1.0.G012903 HL.SW.v1.0.G021571 HL.SW.v1.0.G006266 HL.SW.v1.0.G013404 HL.SW.v1.0.G040334 HL.SW.v1.0.G036864 HL.SW.v1.0.G046263 HL.SW.v1.0.G034134 HL.SW.v1.0.G004391 HL.SW.v1.0.G002866
HL.SW.v1.0.G011231 HL.SW.v1.0.G035153 HL.SW.v1.0.G032327 HL.SW.v1.0.G031635 HL.SW.v1.0.G010905 HL.SW.v1.0.G025062 HL.SW.v1.0.G032936 HL.SW.v1.0.G007811 HL.SW.v1.0.G015546 HL.SW.v1.0.G045364 HL.SW.v1.0.G011419 HL.SW.v1.0.G033506 HL.SW.v1.0.G013950 HL.SW.v1.0.G032836 HL.SW.v1.0.G009089 HL.SW.v1.0.G036572 HL.SW.v1.0.G042784 HL.SW.v1.0.G021079 HL.SW.v1.0.G039147 HL.SW.v1.0.G027703 HL.SW.v1.0.G018309 HL.SW.v1.0.G008911 HL.SW.v1.0.G026420 HL.SW.v1.0.G002113 HL.SW.v1.0.G012322
HL.SW.v1.0.G045681 HL.SW.v1.0.G017925 HL.SW.v1.0.G023713 HL.SW.v1.0.G033518 HL.SW.v1.0.G011552 HL.SW.v1.0.G012648 HL.SW.v1.0.G034570 HL.SW.v1.0.G006847 HL.SW.v1.0.G008711 HL.SW.v1.0.G004326 HL.SW.v1.0.G004826 HL.SW.v1.0.G022891 HL.SW.v1.0.G041687 HL.SW.v1.0.G034712 HL.SW.v1.0.G025300 HL.SW.v1.0.G028897 HL.SW.v1.0.G043617 HL.SW.v1.0.G043487 HL.SW.v1.0.G038310 HL.SW.v1.0.G024687 HL.SW.v1.0.G021367 HL.SW.v1.0.G020790 HL.SW.v1.0.G006799 HL.SW.v1.0.G038508 HL.SW.v1.0.G033613
HL.SW.v1.0.G003678 HL.SW.v1.0.G015331 HL.SW.v1.0.G020650 HL.SW.v1.0.G005907 HL.SW.v1.0.G025473 HL.SW.v1.0.G016544 HL.SW.v1.0.G027242 HL.SW.v1.0.G000433 HL.SW.v1.0.G018392 HL.SW.v1.0.G019324 HL.SW.v1.0.G005111 HL.SW.v1.0.G023952 HL.SW.v1.0.G010464 HL.SW.v1.0.G041827 HL.SW.v1.0.G043241 HL.SW.v1.0.G004684 HL.SW.v1.0.G012868 HL.SW.v1.0.G003711 HL.SW.v1.0.G013633 HL.SW.v1.0.G035767 HL.SW.v1.0.G013690 HL.SW.v1.0.G021544 HL.SW.v1.0.G018639 HL.SW.v1.0.G029624 HL.SW.v1.0.G015584
HL.SW.v1.0.G033220 HL.SW.v1.0.G011957 HL.SW.v1.0.G005168 HL.SW.v1.0.G045847 HL.SW.v1.0.G032121 HL.SW.v1.0.G027723 HL.SW.v1.0.G025557 HL.SW.v1.0.G042384 HL.SW.v1.0.G018216 HL.SW.v1.0.G022333 HL.SW.v1.0.G034960 HL.SW.v1.0.G034690 HL.SW.v1.0.G041904 HL.SW.v1.0.G003564 HL.SW.v1.0.G014375 HL.SW.v1.0.G046464 HL.SW.v1.0.G031716 HL.SW.v1.0.G004969 HL.SW.v1.0.G033309 HL.SW.v1.0.G028223 HL.SW.v1.0.G003139 HL.SW.v1.0.G033600 HL.SW.v1.0.G018161 HL.SW.v1.0.G018618 HL.SW.v1.0.G005382
HL.SW.v1.0.G011145 HL.SW.v1.0.G038555 HL.SW.v1.0.G008129 HL.SW.v1.0.G015506 HL.SW.v1.0.G022449 HL.SW.v1.0.G042534 HL.SW.v1.0.G026416 HL.SW.v1.0.G004206 HL.SW.v1.0.G032567 HL.SW.v1.0.G026590 HL.SW.v1.0.G015127 HL.SW.v1.0.G016556 HL.SW.v1.0.G013643 HL.SW.v1.0.G036393 HL.SW.v1.0.G023842 HL.SW.v1.0.G032970 HL.SW.v1.0.G025688 HL.SW.v1.0.G040130 HL.SW.v1.0.G024484 HL.SW.v1.0.G030352 HL.SW.v1.0.G010653 HL.SW.v1.0.G024063 HL.SW.v1.0.G004236 HL.SW.v1.0.G023938 HL.SW.v1.0.G015155
HL.SW.v1.0.G045306 HL.SW.v1.0.G018130 HL.SW.v1.0.G022423 HL.SW.v1.0.G028743 HL.SW.v1.0.G032685 HL.SW.v1.0.G012250 HL.SW.v1.0.G026957 HL.SW.v1.0.G035132 HL.SW.v1.0.G012175 HL.SW.v1.0.G013798 HL.SW.v1.0.G026546 HL.SW.v1.0.G013408 HL.SW.v1.0.G042189 HL.SW.v1.0.G033881 HL.SW.v1.0.G002943 HL.SW.v1.0.G034216 HL.SW.v1.0.G002249 HL.SW.v1.0.G005241 HL.SW.v1.0.G041240 HL.SW.v1.0.G020657 HL.SW.v1.0.G001665 HL.SW.v1.0.G025885 HL.SW.v1.0.G016555 HL.SW.v1.0.G031694 HL.SW.v1.0.G045387
HL.SW.v1.0.G046406 HL.SW.v1.0.G024164 HL.SW.v1.0.G025997 HL.SW.v1.0.G005233 HL.SW.v1.0.G022090 HL.SW.v1.0.G013984 HL.SW.v1.0.G010811 HL.SW.v1.0.G035597 HL.SW.v1.0.G027994 HL.SW.v1.0.G019271 HL.SW.v1.0.G023299 HL.SW.v1.0.G012979 HL.SW.v1.0.G043114 HL.SW.v1.0.G006841 HL.SW.v1.0.G040913 HL.SW.v1.0.G007384 HL.SW.v1.0.G010640 HL.SW.v1.0.G042782 HL.SW.v1.0.G015464 HL.SW.v1.0.G023471 HL.SW.v1.0.G021202 HL.SW.v1.0.G006650 HL.SW.v1.0.G023026 HL.SW.v1.0.G024228 HL.SW.v1.0.G023098
HL.SW.v1.0.G000155 HL.SW.v1.0.G041713 HL.SW.v1.0.G027374 HL.SW.v1.0.G001396 HL.SW.v1.0.G003744 HL.SW.v1.0.G001769 HL.SW.v1.0.G018845 HL.SW.v1.0.G023935 HL.SW.v1.0.G002241 HL.SW.v1.0.G035391 HL.SW.v1.0.G005278 HL.SW.v1.0.G024027 HL.SW.v1.0.G015676 HL.SW.v1.0.G022609 HL.SW.v1.0.G017129 HL.SW.v1.0.G038792 HL.SW.v1.0.G022089 HL.SW.v1.0.G012818 HL.SW.v1.0.G004037 HL.SW.v1.0.G011807 HL.SW.v1.0.G015356 HL.SW.v1.0.G014201 HL.SW.v1.0.G035189 HL.SW.v1.0.G025159 HL.SW.v1.0.G003267
HL.SW.v1.0.G025697 HL.SW.v1.0.G014361 HL.SW.v1.0.G010934 HL.SW.v1.0.G020721 HL.SW.v1.0.G028872 HL.SW.v1.0.G037859 HL.SW.v1.0.G004396 HL.SW.v1.0.G045032 HL.SW.v1.0.G031526 HL.SW.v1.0.G030829 HL.SW.v1.0.G023923 HL.SW.v1.0.G024689 HL.SW.v1.0.G041309 HL.SW.v1.0.G004252 HL.SW.v1.0.G010562 HL.SW.v1.0.G020745 HL.SW.v1.0.G031203 HL.SW.v1.0.G034812 HL.SW.v1.0.G029736 HL.SW.v1.0.G028753 HL.SW.v1.0.G028225 HL.SW.v1.0.G041866 HL.SW.v1.0.G037417 HL.SW.v1.0.G035974 HL.SW.v1.0.G015989
HL.SW.v1.0.G042611 HL.SW.v1.0.G046146 HL.SW.v1.0.G002788 HL.SW.v1.0.G042910 HL.SW.v1.0.G010301 HL.SW.v1.0.G039482 HL.SW.v1.0.G009999 HL.SW.v1.0.G045709 HL.SW.v1.0.G033955 HL.SW.v1.0.G007574 HL.SW.v1.0.G022508 HL.SW.v1.0.G044737 HL.SW.v1.0.G032323 HL.SW.v1.0.G034853 HL.SW.v1.0.G025350 HL.SW.v1.0.G031127 HL.SW.v1.0.G035781 HL.SW.v1.0.G023770 HL.SW.v1.0.G016981 HL.SW.v1.0.G020704 HL.SW.v1.0.G034212 HL.SW.v1.0.G008283 HL.SW.v1.0.G034052 HL.SW.v1.0.G003346 HL.SW.v1.0.G018220
